EMBL GEMs Streptomyces thermolilacinus SPC6: genome-scale metabolic model of Streptomyces thermolilacinus SPC6
Built automatically with CarveMe from the RefSeq genome (Machado et al. 2018, PMID 30192979).

The model has 1775 reactions, 1246 metabolites and 937 genes. Metabolites by compartment: cytosol 846, periplasm 209, extracellular space 191.
The model file names no subsystems; reactions are grouped by the subsystem or pathway that their identifiers have in BiGG, VMH, KEGG or MetaCyc, so a group may be only a fragment of its pathway.

Subsystems (reactions, genes):
- Exchange and demand reactions: 194, 0
- Transport, Inner Membrane: 130, 66
- Cofactor and Prosthetic Group Biosynthesis: 122, 113
- Cell Envelope Biosynthesis: 107, 52
- Glycerophospholipid metabolism: 103, 19
- Nucleotide Salvage Pathway: 102, 57
- Transport, Outer Membrane Porin: 88, 2
- Alternate Carbon Metabolism: 85, 100
- Transport: 81, 77
- Membrane Lipid Metabolism: 52, 33
- Lipopolysaccharide Biosynthesis / Recycling: 42, 9
- Transport, extracellular: 39, 28
- Arginine and proline metabolism: 36, 40
- Inorganic Ion Transport and Metabolism: 29, 18
- Murein Recycling: 25, 13
- Reactions with no subsystem: 21, 14
- Valine, leucine, and isoleucine metabolism: 20, 17
- Purine and Pyrimidine Biosynthesis: 20, 24
- Methionine Metabolism: 19, 17
- Glycolysis / Gluconeogenesis: 19, 34
- Tyrosine, Tryptophan, and Phenylalanine Metabolism: 19, 25
- Histidine metabolism: 16, 18
- Transport, Outer Membrane: 14, 2
- Oxidative Phosphorylation: 14, 24
- Carbohydrates and related molecules: 13, 8
- Murein Biosynthesis: 13, 8
- Threonine and Lysine Metabolism: 13, 22
- Folate Metabolism: 12, 12
- Citric Acid Cycle: 11, 16
- Cysteine Metabolism: 11, 17
- Pyruvate metabolism: 10, 8
- Vitamins and Cofactor Biosynthesis: 10, 9
- Glycine and Serine Metabolism: 10, 14
- Pentose phosphate pathway: 10, 11
- Fatty Acid Metabolism: 9, 7
- Membrane Metabolism: 9, 5
- Alanine and Aspartate Metabolism: 8, 14
- Nitrogen metabolism: 8, 5
- Tyrosine metabolism: 7, 4
- Redox Metabolism: 7, 6
- Amino acids and related molecules: 7, 5
- Anaplerotic Reactions: 7, 7
- PHAs Metabolism: 6, 1
- Lipids: 6, 7
- Lysine metabolism: 6, 5
- Central Metabolism: 6, 11
- Xylan Metabolism: 6, 3
- Aromatic Compounds Degradation, B Ketoadipate pathway: 5, 4
- Valine, leucine and isoleucine degradation: 5, 2
- Glutamate metabolism: 5, 7
- Glucan Metabolism: 5, 4
- Nucleotides and nucleic acids: 4, 1
- TCA cycle: 4, 5
- Starch and sucrose metabolism: 4, 4
- Membrane bioenergetics: 4, 6
- Polyprenyl Metabolism: 4, 1
- Pyrimidine metabolism: 4, 3
- Fatty acid synthesis: 4, 2
- Phosphate and sulfur: 4, 1
- Sulfur metabolism: 4, 3
- Glycine, serine, alanine, and threonine metabolism: 4, 5
- 4 hydroxyphenylacetate catabolism: 3, 1
- Fatty Acid Degradation: 3, 6
- Propanoate metabolism: 3, 7
- Nucleotide Metabolism: 3, 3
- Amino Acid Metabolism: 3, 5
- Glycerolipid metabolism: 3, 5
- Methylglyoxal Metabolism: 3, 7
- Glycine, serine and threonine metabolism: 3, 3
- Aromatic Compound degradation: 3, 2
- Fatty acid activation: 3, 3
- Galactose metabolism: 3, 1
- Glyoxylate Metabolism: 3, 3
- Mannan Metabolism: 3, 1
- Pentose and glucuronate interconversions: 3, 2
- Nucleotides: 2, 3
- Purine synthesis: 2, 1
- Coenzymes and prosthetic groups: 2, 2
- Purine metabolism: 2, 1
- Other Amino Acid Metabolism: 2, 2
- Riboflavin metabolism: 2, 2
- Fructose and mannose metabolism: 2, 4
- Respiratory chain: 2, 2
- Glyoxylate and dicarboxylate metabolism: 2, 4
- Putative Transporters: 2, 1
- Channel-type facilitator: 2, 2
- Laminarine Metabolism: 2, 3
- Sugar Metabolism: 2, 2
- Energy Metabolism: 2, 2
- NAD Metabolism: 2, 2
- Biomass and maintenance functions: 2, 3
- Gluconeogenesis: 2, 4
- Benzoate degradation: 1, 1
- Aminosugars metabolism: 1, 1
- Transport of unknown mechanism: 1, 0
- IMP Biosynthesis: 1, 3
- Ubiquinone Biosynthesis: 1, 1
- ATP-driven transport: 1, 3
- Lysine biosynthesis: 1, 1
- Folate biosynthesis: 1, 0
- UTP/CTP de novo Synthesis: 1, 1
- Cellulose Metabolism: 1, 1
- Methane metabolism: 1, 2
- Iron uptake and metabolism: 1, 0
- One carbon pool by folate: 1, 1
- Calvin cycle/Pentose phosphate pathway: 1, 0
- Glutathione metabolism: 1, 1
- Butanoate metabolism: 1, 3
- Terpenoid backbone biosynthesis: 1, 1
- Fatty acid elongation: 1, 2
- Photosynthesis: 1, 2
- Inositol phosphate metabolism: 1, 1
- 1 2 Propanediol Catabolism: 1, 1
- Inositol Metabolism: 1, 1
- Nicotinate and nicotinamide metabolism: 1, 1
- Other: 1, 0
- Nitrite metabolism: 1, 1
- Arabinogalactan biosynthesis: 1, 1
- Aromatic Acid Breakdown: 1, 1
- Respiration: 1, 1
- CoA Biosynthesis: 1, 1
- Vitamin B6 metabolism: 1, 2
- Pyridoxine Metabolism: 1, 1
- Alternate Carbon source: 1, 0
- Cofactor Metabolism: 1, 1
- Alanine, aspartate and glutamate metabolism: 1, 1
- Oxidoreduction of electron transfer metabolites: 1, 1
- Cofactor and Prosthetic Group Metabolism: 1, 4
- Tryptophan metabolism: 1, 4

Biomass reaction Biomass reaction: 0.000215957 10-Formyltetrahydrofolate + 0.497466 L-Alanine + 0.000215957 S-Adenosyl-L-methionine + 0.286451 L-Arginine + 0.233442 L-Asparagine + 0.233442 L-Aspartate + 52.4155 ATP + 0.00504062 Calcium + 0.00504062 Chloride + 0.000557809 Coenzyme A + 9.68419e-05 Co2+ + 0.129292 CTP + 0.000686609 Cu2+ + 0.0886878 L-Cysteine + 0.0253397 DATP + 0.0261638 DCTP + 0.0261638 DGTP + 0.0253397 DTTP + 0.000215957 Flavin adenine dinucleotide oxidized + 0.00650293 Fe2+ + 0.00756142 Fe3+ + 0.254849 L-Glutamine + 0.254849 L-Glutamate + 0.59329 Glycine + 0.208303 GTP + 47.0666 H2O + 0.0917461 L-Histidine + 0.281354 L-Isoleucine + 0.189029 Potassium + 0.436303 L-Leucine + 0.332324 L-Lysine + 0.148832 L-Methionine + 0.00840103 Magnesium + 0.000215957 5,10-Methylenetetrahydrofolate + 0.000669178 Mn2+ + 9.68419e-05 Menaquinol 8 + 0.00177318 Nicotinamide adenine dinucleotide + 0.000432883 Nicotinamide adenine dinucleotide phosphate + 0.179414 L-Phenylalanine + 0.214074 L-Proline + 0.000215957 Pyridoxal 5'-phosphate + 0.000215957 Riboflavin + 0.208977 L-Serine + 0.004201 Sulfate + 0.000215957 5,6,7,8-Tetrahydrofolate + 0.000215957 Thiamine diphosphate + 0.245675 L-Threonine + 0.0550478 L-Tryptophan + 0.133541 L-Tyrosine + 0.0968419 Undecaprenyl-diphospho-N-acetylmuramoyl-(N-acetylglucosamine)-L-ala-D-glu-meso-2,6-diaminopimeloyl-D-ala-D-ala + 0.139553 UTP + 0.409798 L-Valine + 0.000330231 Zinc => 52.2462 ADP + 52.2462 H+ + 52.242 Phosphate + 0.749462 Diphosphate